Organism: Ovis aries

Receptors in cell-cell communication lists:
- IFNAR1 (Interferon alpha/beta receptor 1): listed by ConnectomeDB2025; inferred from the human pair; PMID 30171073
- IFNAR2 (Interferon alpha/beta receptor 2): listed by ConnectomeDB2025; inferred from the human pair; PMID 30171073

Ligand: IFNK